Pathway: Taurine and hypotaurine metabolism - Corynebacterium sphenisci
KEGG pathway csph00430
Organism: Corynebacterium sphenisci (Prokaryotes > Bacteria > Actinomycetota > Corynebacterium)
The steps and any description are KEGG's general ones. This genome's genes are matched to them by orthology.
Class: Metabolism > Metabolism of other amino acids

Phosphate acetyltransferase-acetate kinase pathway, acetyl-CoA => acetate (module M00579, complete in this genome)
Step 1: Acetyl-CoA <=> Acetyl phosphate. Acetyl-CoA + Orthophosphate <=> CoA + Acetyl phosphate (R00230, EC 2.3.1.8). Catalysed by phosphate acetyltransferase: CSPHI_11045.
Step 2: Acetyl phosphate <=> Acetate. ATP + Acetate <=> ADP + Acetyl phosphate (R00315, EC 2.7.2.1). Catalysed by acetate kinase: CSPHI_11040.

Compounds on the reference map, across all species
Pyruvate; Acetyl-CoA; L-Glutamate; 2-Oxoglutarate; Acetate; L-Alanine; Acetaldehyde; Sulfite; L-Cysteine; Acetyl phosphate; Taurine; L-Cysteate; Hypotaurine; Sulfoacetaldehyde; 3-Sulfino-L-alanine; Cysteamine; Taurocyamine; N-Phosphotaurocyamine; Taurocholate; 2-Hydroxyethanesulfonate; 5-L-Glutamyl-taurine; Aminoacetaldehyde; Sulfoacetate; Sulfoacetyl-CoA

Modules complete in this genome
Phosphate acetyltransferase-acetate kinase pathway, acetyl-CoA => acetate (M00579)

Related pathways
Cysteine and methionine metabolism; Cyanoamino acid metabolism; Glutathione metabolism; Pyruvate metabolism; Sulfur metabolism
